Organism: Panicum hallii
Source: PhalliiCyc enzyme list, placed on PMN pathways by enzyme name (computationally predicted pathway/genome database)

Reactions in order:
1. an oxidized electron carrier + glycolate => a reduced two electron carrier + glyoxylate (EC 1.1.99.14)
   enzyme: glycolate dehydrogenase, encoded by Pahal.2G033800, Pahal.1G001200
2. acetyl-CoA + H2O + glyoxylate => H+ + (S)-malate + coenzyme A (EC 2.3.3.9)
   enzyme: malate synthase A, encoded by Pahal.7G197100

Genes (3): Pahal.2G033800, Pahal.1G001200, Pahal.7G197100

This is the pathway glycolate and glyoxylate degradation II

Identifier: GLYOXDEG-PWY
Synonyms: glyoxylate degradation
Pathway class: Glycolate Degradation
Evidence in the reference record: experimental

Summary (from the reference record of this pathway):
General background: Glycolate as an intermediate of the photorespiration pathway as well as glyoxylate an compound involved in the glyoxylate cycle are compounds that can branch off from those pathways. Both compounds are recycled as carbon and energy source in the glycolate and glyoxylate degradation (this pathway) which channels the metabolism towards the TCA cycle II (plants and fungi), the central component of carbohydrate metabolism. About the pathway: The two reactions of this pathway are embedded in other pathways as well (see photorespiration, glyoxylate cycle). The first step is catalyzed by glycolate dehydrogenase, the enzyme that oxidizes glycolate and forms glyoxylate. It has not been ruled out that the enzyme might be involved in other catalytic activities in vivo as well [PMID 14966218]. The second step is carried out by malate synthase, one of the key enzymes in the glyoxylate cycle. The enzyme has been identified in Arabidopsis and shown to be partially dispensable for lipid utilization and gluconeogenesis in Arabidopsis seedlings [PMID 15272001]. Usually the enzyme participates in storage lipid mobilization in germinating seeds and seedlings of higher plants by catalyzing the condensation of glyoxylate and acetyl coenzyme A to form malate [PMID 2914930].
